Purine nucleoside salvage in Marinobacter profundi

Class: Purine metabolism. Proteins placed by automatic annotation (unreviewed entries).

Member: S-methyl-5'-thioinosine phosphorylase (EC 2.4.2.44). Genes: mtnP (CLH61_05025, A0A2G1UPJ7)
  S-methyl-5'-thioinosine + phosphate = 5-(methylsulfanyl)-alpha-D-ribose 1-phosphate + hypoxanthine [RHEA:30643]
